A KEGG organism pathway
Organism: Desulfosarcina widdelii (Prokaryotes > Bacteria > Thermodesulfobacteriota > Desulfosarcina)
Genes are placed on KEGG's reference pathway by orthology. The organism may not use every step.

## Reactions
* Succinate semialdehyde => Succinate. Succinate semialdehyde + NAD+ + H2O <=> Succinate + NADH + H+ (R00713, EC 1.2.1.16). Catalysed by succinate-semialdehyde dehydrogenase / glutarate-semialdehyde dehydrogenase: gabD (DSCW_40650), davD (DSCW_59180).
* Succinate semialdehyde => Succinate. Succinate semialdehyde + NADP+ + H2O <=> Succinate + NADPH + H+ (R00714, EC 1.2.1.16, 1.2.1.79). Catalysed by succinate-semialdehyde dehydrogenase / glutarate-semialdehyde dehydrogenase: gabD, davD.
* L-Glutamate <=> Ammonia + 2-Oxoglutarate. L-Glutamate + NAD+ + H2O <=> 2-Oxoglutarate + Ammonia + NADH + H+ (R00243, EC 1.4.1.2). Catalysed by glutamate dehydrogenase: DSCW_06190, DSCW_34080.
* L-Glutamate <=> Ammonia + 2-Oxoglutarate. L-Glutamate + NADP+ + H2O <=> 2-Oxoglutarate + Ammonia + NADPH + H+ (R00248, EC 1.4.1.13, 1.4.1.4). Catalysed by glutamate dehydrogenase (NADP+): gdhA_1 (DSCW_15710), gdhA_2 (DSCW_54480), gdhA_3 (DSCW_56860); glutamate synthase (NADPH) large chain: DSCW_40690; glutamate synthase (NADPH) small chain: DSCW_35280, gltD (DSCW_40700).
* L-Glutamine + 2-Oxoglutarate => L-Glutamate. 2 L-Glutamate + NADP+ <=> L-Glutamine + 2-Oxoglutarate + NADPH + H+ (R00114, EC 1.4.1.13). Catalysed by glutamate synthase (NADPH) large chain: DSCW_40690; glutamate synthase (NADPH) small chain: DSCW_35280, gltD.
* L-Glutamate => L-Glutamine. ATP + L-Glutamate + Ammonia <=> ADP + Orthophosphate + L-Glutamine (R00253, EC 6.3.1.2). Catalysed by glutamine synthetase: glnA (DSCW_45190).
* L-Glutamine => Ammonia + L-Glutamate. L-Glutamine + H2O <=> L-Glutamate + Ammonia (R00256, EC 3.5.1.2, 6.3.5.5). Catalysed by carbamoyl-phosphate synthase large subunit: DSCW_02010, carB (DSCW_34330); carbamoyl-phosphate synthase small subunit: carA (DSCW_34340); phosphoribosylformylglycinamidine synthase subunit PurQ / glutaminase: purQ (DSCW_67120).
* L-Glutamine => Carbamoyl phosphate. 2 ATP + L-Glutamine + HCO3- + H2O <=> 2 ADP + Orthophosphate + L-Glutamate + Carbamoyl phosphate (R00575, EC 6.3.5.5). Catalysed by carbamoyl-phosphate synthase large subunit: DSCW_02010, carB; carbamoyl-phosphate synthase small subunit: carA.
* 2-Oxoglutaramate => 2-Oxoglutarate. 2-Oxoglutaramate + H2O <=> 2-Oxoglutarate + Ammonia (R00269, EC 3.5.1.3). Catalysed by omega-amidase: DSCW_02730.
* L-Glutamine => D-Glucosamine 6-phosphate. L-Glutamine + D-Fructose 6-phosphate <=> L-Glutamate + D-Glucosamine 6-phosphate (R00768, EC 2.6.1.16). Catalysed by glutamine---fructose-6-phosphate transaminase (isomerizing): DSCW_63340.
* L-Glutamine => 5-Phosphoribosylamine. 5-Phosphoribosylamine + Diphosphate + L-Glutamate <=> L-Glutamine + 5-Phospho-alpha-D-ribose 1-diphosphate + H2O (R01072, EC 2.4.2.14). Catalysed by amidophosphoribosyltransferase: purF (DSCW_34320), DSCW_39070.
* (S)-1-Pyrroline-5-carboxylate <=> L-Glutamate. (S)-1-Pyrroline-5-carboxylate + NAD+ + 2 H2O <=> L-Glutamate + NADH + H+ (R00707, EC 1.2.1.88). Catalysed by 1-pyrroline-5-carboxylate dehydrogenase: pruA (DSCW_45330); RHH-type transcriptional regulator, proline utilization regulon repressor / proline dehydrogenase / delta 1-pyrroline-5-carboxylate dehydrogenase: putA_2 (DSCW_61560).
* (S)-1-Pyrroline-5-carboxylate <=> L-Glutamate. (S)-1-Pyrroline-5-carboxylate + NADP+ + 2 H2O <=> L-Glutamate + NADPH + H+ (R00708, EC 1.2.1.88). Catalysed by 1-pyrroline-5-carboxylate dehydrogenase: pruA; RHH-type transcriptional regulator, proline utilization regulon repressor / proline dehydrogenase / delta 1-pyrroline-5-carboxylate dehydrogenase: putA_2.
* Pyruvate => L-Alanine. L-Alanine + NAD+ + H2O <=> Pyruvate + Ammonia + NADH + H+ (R00396, EC 1.4.1.1). Catalysed by alanine dehydrogenase: ald_1 (DSCW_23450), ald_2 (DSCW_53640).
* L-Alanine => Pyruvate. L-Alanine + Glyoxylate <=> Pyruvate + Glycine (R00369, EC 2.6.1.44). Catalysed by alanine-glyoxylate transaminase / serine-glyoxylate transaminase / serine-pyruvate transaminase: DSCW_64540.
* 2-Oxosuccinamate => Oxaloacetate. 2-Oxosuccinamate + H2O <=> Oxaloacetate + Ammonia (R00348, EC 3.5.1.3). Catalysed by omega-amidase: DSCW_02730.
* L-Aspartate <=> Oxaloacetate. L-Aspartate + 2-Oxoglutarate <=> Oxaloacetate + L-Glutamate (R00355, EC 2.6.1.1). Catalysed by aspartate aminotransferase: aspC (DSCW_36920); aspartate aminotransferase: DSCW_45130.
* L-Aspartate => Oxaloacetate. L-Aspartate + H2O + Oxygen <=> Oxaloacetate + Ammonia + Hydrogen peroxide (R00357, EC 1.4.3.16). Catalysed by L-aspartate oxidase: nadB (DSCW_61840).
* L-Asparagine => L-Aspartate. L-Asparagine + H2O <=> L-Aspartate + Ammonia (R00485, EC 3.5.1.1). Catalysed by L-asparaginase: DSCW_29210.
* L-Aspartate => Fumarate. L-Aspartate <=> Fumarate + Ammonia (R00490, EC 4.3.1.1). Catalysed by aspartate ammonia-lyase: aspA (DSCW_39430).
* L-Aspartate <=> D-Aspartate (R00491, EC 5.1.1.13). Catalysed by aspartate racemase: DSCW_34640.
* L-Aspartate <=> L-Asparagine. ATP + L-Aspartate + L-Glutamine + H2O <=> AMP + Diphosphate + L-Asparagine + L-Glutamate (R00578, EC 6.3.5.4). Catalysed by asparagine synthase (glutamine-hydrolysing): DSCW_03870, asnB_1 (DSCW_04370), asnB_2 (DSCW_55800).
* L-Aspartate => N6-(1,2-Dicarboxyethyl)-AMP. GTP + IMP + L-Aspartate <=> GDP + Orthophosphate + N6-(1,2-Dicarboxyethyl)-AMP (R01135, EC 6.3.4.4). Catalysed by adenylosuccinate synthase: purA (DSCW_08380).
* N6-(1,2-Dicarboxyethyl)-AMP => Fumarate. N6-(1,2-Dicarboxyethyl)-AMP <=> Fumarate + AMP (R01083, EC 4.3.2.2). Catalysed by adenylosuccinate lyase: purB (DSCW_33200).
* L-Aspartate => N-Carbamoyl-L-aspartate. Carbamoyl phosphate + L-Aspartate <=> Orthophosphate + N-Carbamoyl-L-aspartate (R01397, EC 2.1.3.2). Catalysed by aspartate carbamoyltransferase catalytic subunit: DSCW_03130, DSCW_62400.
* L-Aspartate => N-(L-Arginino)succinate. ATP + L-Citrulline + L-Aspartate <=> AMP + Diphosphate + N-(L-Arginino)succinate (R01954, EC 6.3.4.5). Catalysed by argininosuccinate synthase: argG (DSCW_01760).
* N-(L-Arginino)succinate => Fumarate. N-(L-Arginino)succinate <=> Fumarate + L-Arginine (R01086, EC 4.3.2.1). Catalysed by argininosuccinate lyase: argH (DSCW_01770).

## Compounds on the reference map, across all species
Ammonia; Pyruvate; L-Glutamate; 2-Oxoglutarate; Oxaloacetate; L-Alanine; Succinate; L-Aspartate; L-Glutamine; Fumarate; L-Asparagine; Citrate; Carbamoyl phosphate; Succinate semialdehyde; 4-Aminobutanoate; D-Glucosamine 6-phosphate; D-Aspartate; N-Carbamoyl-L-aspartate; 2-Oxoglutaramate; N-Acetyl-L-aspartate; 2-Oxosuccinamate; 5-Phosphoribosylamine; N-(L-Arginino)succinate; N6-(1,2-Dicarboxyethyl)-AMP; (S)-1-Pyrroline-5-carboxylate; N-Acetylaspartylglutamate; beta-Citryl-L-glutamate; N-Acetylaspartylglutamylglutamate

This pathway is Alanine, aspartate and glutamate metabolism - Desulfosarcina widdelii.
KEGG pathway dwd00250
Class: Metabolism > Amino acid metabolism

## Related pathways
* Glycolysis / Gluconeogenesis; Citrate cycle (TCA cycle); Arginine biosynthesis; Purine metabolism; Pyrimidine metabolism; Glycine, serine and threonine metabolism; Monobactam biosynthesis; Lysine biosynthesis; Arginine and proline metabolism; Histidine metabolism; beta-Alanine metabolism; Cyanoamino acid metabolism; D-Amino acid metabolism; Glutathione metabolism; Amino sugar and nucleotide sugar metabolism; Pyruvate metabolism; Glyoxylate and dicarboxylate metabolism; Butanoate metabolism; C5-Branched dibasic acid metabolism; Nicotinate and nicotinamide metabolism; Pantothenate and CoA biosynthesis; Porphyrin metabolism; Nitrogen metabolism
